# Dlc1
Organism: Rattus norvegicus (translated from human by orthology)
Identifier: A0A8I5ZJE0

Regulation collected from pathway and interaction resources:
1. Akt1 (RAC-alpha serine/threonine-protein kinase) acts on Dlc1 [Adhesome, HPRD, HPRD-phos, PhosphoPoint, PhosphoSite, SIGNOR, iPTMnet; PMID 16338927, 29114068]
2. Arhgap1 acts on Dlc1 [ACSN; PMID 14633674]
3. Cdk5 (Cyclin-dependent kinase 5) activates Dlc1 [PhosphoSite, SIGNOR; PMID 25452387]
4. Prkd1 (Serine/threonine-protein kinase D1) inhibits Dlc1 [PhosphoSite, SIGNOR, iPTMnet; PMID 21087603]
5. A0A0G2JSI8 regulates transcription of Dlc1 [HTRIdb; PMID 20610535]
6. Transcription factors without a cited paper, each regulates transcription of Dlc1: Cebpb [ReMap, RegNetwork, TRED, DoRothEA confidence B]
7. Binding partners, no direction known: A6I4M1 [Adhesome, DOMINO, HINT, IntAct, Lit-BM-17; PMID 19151751, 24412244]; Eif4b [HINT, Lit-BM-17; PMID 16951145, 22645138]